Type VI secretion system in Thermocoleostomius sinensis A174

Genome GCF_026802175.1 (Cyanobacteriota); 2 of 25 orthologous groups present.

- TssI, Type VI secretion system spike component VgrG/TssI (COG3501): OXH18_RS23480 (WP_268609943.1, 580 aa)
- Fha1, Type VI secretion system component, contains N-terminal FHA domain (COG3456): OXH18_RS09635 (WP_268612414.1, 191 aa)
Not found in this genome: TssA (COG3515), TssB (COG3516), TssC (COG3517), TssD (COG3157), TssE (COG3518), TssF (COG3519), TssG (COG3520), TssJ (COG3521), TssK (COG3522), TssL (COG3455), TssM (COG3523), TssN (COG6047), TssO (COG6048), PAAR (COG4104), TagF (COG3913), TagJ (COG4455), TagO (COG6040), Tai4 (COG6045), Tsi6 (COG6042), Tsi6 (COG6043), TsiV (COG6046), Tae4 (COG6044), VasL (COG6041)
